Cell cycle organisation > germline development > embryogenesis > E3 ubiquitin protein ligase (RHF)
Trifolium pratense, MapMan bin assignment (PLAZA 5.0)

Identifier: 13.7.4.4
Parent bin: Cell cycle organisation > germline development > embryogenesis

Genes assigned to this bin (3):
- TPR.G34447
- TPR.G7645
- TPR.G4219
